Organism: Pseudomonas baltica. Proteins placed by automatic annotation (unreviewed entries).

Sub-pathway: glycolate from 2-phosphoglycolate
Step 1 of 1: phosphoglycolate phosphatase (EC 3.1.3.18). Genes: H7993_18970 (A0A7X1GA42)
  2-phosphoglycolate + H2O = glycolate + phosphate [RHEA:14369]

Pathway: glycolate biosynthesis (organic acid metabolism) in Pseudomonas baltica.
